Organism: Paracoccus onubensis. Proteins placed by automatic annotation (unreviewed entries).

Sub-pathway: dimethylallyl diphosphate from (2E)-4-hydroxy-3-methylbutenyl diphosphate
Step 1 of 1: 4-hydroxy-3-methylbut-2-enyl diphosphate reductase (EC 1.17.7.4). Genes: ispH (D3P04_01830, A0A418T8V9)
  dimethylallyl diphosphate + 2 oxidized [2Fe-2S]-[ferredoxin] + H2O = (2E)-4-hydroxy-3-methylbut-2-enyl diphosphate + 2 reduced [2Fe-2S]-[ferredoxin] + 2 H(+) [RHEA:24825]
  isopentenyl diphosphate + 2 oxidized [2Fe-2S]-[ferredoxin] + H2O = (2E)-4-hydroxy-3-methylbut-2-enyl diphosphate + 2 reduced [2Fe-2S]-[ferredoxin] + 2 H(+) [RHEA:24488]

Pathway: dimethylallyl diphosphate biosynthesis (isoprenoid biosynthesis) in Paracoccus onubensis.
